Organism: Thalictrum thalictroides. Proteins placed by automatic annotation (unreviewed entries).

Sub-pathway: acetoacetate and fumarate from L-phenylalanine
Step 4 of 6: homogentisate 1,2-dioxygenase (EC 1.13.11.5). Genes: FRX31_005255 (A0A7J6X663)
  homogentisate + O2 = 4-maleylacetoacetate + H(+) [RHEA:15449]
Step 6 of 6: fumarylacetoacetase (EC 3.7.1.2). Genes: FRX31_019508 (A0A7J6W0K4)
  4-fumarylacetoacetate + H2O = acetoacetate + fumarate + H(+) [RHEA:10244]

Pathway: L-phenylalanine degradation (amino-acid degradation) in Thalictrum thalictroides.
